Organism: Rattus norvegicus (translated from human by orthology)
Evidence: text mining, prediction, high-throughput screens or automatic expansion of pathway diagrams; not curated as such by hand

Text-mined or predicted regulation:
- Transcription factors without a cited paper, each regulates transcription of [this gene product]: Egr1, Ets1, Mitf [PAZAR, DoRothEA confidence D]; Six5 [ReMap, DoRothEA confidence D]

Target: A0A8I5ZYG7
Identifier: A0A8I5ZYG7